One subsystem of EMBL GEMs Pseudomonas kuykendallii NRRL B 59562, a genome-scale metabolic model of Pseudomonas kuykendallii NRRL B 59562: 3 reactions and 4 genes.
The model file names no subsystems; reactions are grouped by the subsystem or pathway that their identifiers have in BiGG, VMH, KEGG or MetaCyc, so a group may be only a fragment of its pathway.

1. HSDx, EC 1.1.1.3
   L-Homoserine + Nicotinamide adenine dinucleotide <=> L-Aspartate 4-semialdehyde + H+ + Nicotinamide adenine dinucleotide - reduced  (cytosol)
   Genes: WP_090227298.1

2. L-allo-Threonine Aldolase, EC 4.1.2.5
   L-Allo-threonine => Acetaldehyde + Glycine  (cytosol)
   Genes: WP_090224945.1 or WP_090230125.1 or WP_090231644.1

3. Threonine aldolase, EC 4.1.2.5
   L-Threonine => Acetaldehyde + Glycine  (cytosol)
   Genes: WP_090224945.1 or WP_090230125.1 or WP_090231644.1

Subsystem: Glycine, serine, alanine, and threonine metabolism